Oryzalexin A-F biosynthesis

Organism: Oryza glaberrima
Source: Plant Reactome R-OGL-1119371; GO: diterpene phytoalexin biosynthetic process (GO:0051502)

Inferred computationally, by protein orthology, from the curated rice pathway; names of forms and residue numbers follow that pathway's proteins.

Parent pathway: Secondary metabolism

Steps:

1. ent-sandaracopimaradiene synthase
Inputs: ent-copalyl diphosphate
Outputs: ent-sandaracopimaradiene + PPi
Location: plastid stroma
Catalyst: ORGLA12G0113400, carbon-oxygen lyase activity, acting on phosphates (EC 4.2.3)
Where:
  ent-copalyl diphosphate = 5beta,9alpha,10alpha-labda-8(20),13-dien-15-yl diphosphate
  ent-sandaracopimaradiene = ent-sandaracopimara-8(14),15-diene

Participating genes (1): ORGLA12G0113400